Organism: Spirodela polyrhiza
Source: MapMan bin assignment (MapMan store resource 545)

Genes assigned to this bin (6):
spipo0g0075000 spipo12g0054300 spipo16g0006700 spipo1g0051300 spipo29g0020300 spipo4g0005100

MapMan bin: Protein modification > methylation > lysine N-methyltransferase activities > SETD-type lysine N-methyltransferase
Identifier: 18.10.1.1
Parent bin: Protein modification > methylation > lysine N-methyltransferase activities
